Inositol phosphate metabolism - Pseudomonas gorinensis
KEGG pathway psk00562
Organism: Pseudomonas gorinensis (Prokaryotes > Bacteria > other Gammaproteobacteria > Pseudomonas)
Projected from a reference pathway through KEGG orthologs, so not all of it need apply to this organism.
Only part of this genome's gene assignments is listed here.
Class: Metabolism > Carbohydrate metabolism

Reactions
* 1D-myo-Inositol 3-phosphate => myo-Inositol. 1D-myo-Inositol 3-phosphate + H2O <=> myo-Inositol + Orthophosphate (R01187, EC 3.1.3.25). Catalysed by myo-inositol-1(or 4)-monophosphatase: U771_09985, U771_26335.
* Inositol 1-phosphate => myo-Inositol. Inositol 1-phosphate + H2O <=> myo-Inositol + Orthophosphate (R01185, EC 3.1.3.25). Catalysed by myo-inositol-1(or 4)-monophosphatase: U771_09985, U771_26335.
* myo-Inositol <=> 2,4,6/3,5-Pentahydroxycyclohexanone. myo-Inositol + NAD+ <=> 2,4,6/3,5-Pentahydroxycyclohexanone + NADH + H+ (R01183, EC 1.1.1.18). Catalysed by myo-inositol 2-dehydrogenase / D-chiro-inositol 1-dehydrogenase: U771_12605, U771_19285.
* 2,4,6/3,5-Pentahydroxycyclohexanone <=> 3D-3,5/4-Trihydroxycyclohexane-1,2-dione. 2,4,6/3,5-Pentahydroxycyclohexanone <=> 3D-3,5/4-Trihydroxycyclohexane-1,2-dione + H2O (R02782, EC 4.2.1.44). Catalysed by inosose dehydratase: U771_19305.
* 3D-3,5/4-Trihydroxycyclohexane-1,2-dione => 5-Deoxy-D-glucuronate. 3D-3,5/4-Trihydroxycyclohexane-1,2-dione + H2O <=> 5-Deoxy-D-glucuronate (R08603, EC 3.7.1.22). Catalysed by 3D-(3,5/4)-trihydroxycyclohexane-1,2-dione acylhydrolase (decyclizing): U771_19290.
* 5-Deoxy-D-glucuronate <=> 2-Deoxy-5-keto-D-gluconic acid (R08503, EC 5.3.1.30). Catalysed by 5-deoxy-glucuronate isomerase: U771_19300.
* 2-Deoxy-5-keto-D-gluconic acid => 2-Deoxy-5-keto-D-gluconic acid 6-phosphate. 2-Deoxy-5-keto-D-gluconic acid + ATP <=> 2-Deoxy-5-keto-D-gluconic acid 6-phosphate + ADP (R05661, EC 2.7.1.92). Catalysed by 5-dehydro-2-deoxygluconokinase: U771_19310.
* 3-Oxopropanoate => Acetyl-CoA. 3-Oxopropanoate + CoA + NAD+ <=> Acetyl-CoA + CO2 + NADH + H+ (R00705, EC 1.2.1.18, 1.2.1.27). Catalysed by malonate-semialdehyde dehydrogenase (acetylating) / methylmalonate-semialdehyde dehydrogenase: U771_03720, U771_12350, U771_26850.
* 3-Oxopropanoate => Acetyl-CoA. 3-Oxopropanoate + CoA + NADP+ <=> Acetyl-CoA + CO2 + NADPH + H+ (R00706, EC 1.2.1.18). Catalysed by malonate-semialdehyde dehydrogenase (acetylating) / methylmalonate-semialdehyde dehydrogenase: U771_03720, U771_12350, U771_26850.
* Glycerone phosphate => D-Glyceraldehyde 3-phosphate. D-Glyceraldehyde 3-phosphate <=> Glycerone phosphate (R01015, EC 5.3.1.1). Catalysed by triosephosphate isomerase (TIM): U771_27125.
* myo-Inositol 4-phosphate => myo-Inositol. myo-Inositol 4-phosphate + H2O <=> myo-Inositol + Orthophosphate (R01186, EC 3.1.3.25). Catalysed by myo-inositol-1(or 4)-monophosphatase: U771_09985, U771_26335.
* Phytic acid => D-myo-Inositol 1,2,4,5,6-pentakisphosphate. Phytic acid + H2O <=> D-myo-Inositol 1,2,4,5,6-pentakisphosphate + Orthophosphate (R03371, EC 3.1.3.8). Catalysed by 3-phytase: U771_13140.
* Phytic acid => Inositol 1,2,3,5,6-pentakisphosphate. Phytic acid + H2O <=> Inositol 1,2,3,5,6-pentakisphosphate + Orthophosphate (R03372, EC 3.1.3.26). Catalysed by 4-phytase / acid phosphatase: U771_10000, U771_10005.
* 1D-chiro-Inositol <=> 1-Keto-D-chiro-inositol. 1D-chiro-Inositol + NAD+ <=> 1-Keto-D-chiro-inositol + NADH + H+ (R09951, EC 1.1.1.369). Catalysed by myo-inositol 2-dehydrogenase / D-chiro-inositol 1-dehydrogenase: U771_12605, U771_19285.
* 1-Keto-D-chiro-inositol <=> 2,4,6/3,5-Pentahydroxycyclohexanone (R09952, EC 5.3.99.11). Catalysed by 2-keto-myo-inositol isomerase: U771_19295.
